A KEGG organism pathway
Organism: Gemmatimonas aurantiaca (Prokaryotes > Bacteria > Gemmatimonadota > Gemmatimonas)
Derived from the reference map by orthology, which does not show that the pathway is active here.

[Reaction sequence 1]
Step 1: Tetrahydrofolate <=> 5,10-Methylenetetrahydrofolate. 5,10-Methylenetetrahydrofolate + Glycine + H2O <=> Tetrahydrofolate + L-Serine (R00945, EC 2.1.2.1). Catalysed by glycine hydroxymethyltransferase: glyA (GAU_1295).
Step 2: 5,10-Methylenetetrahydrofolate <=> 5,10-Methenyltetrahydrofolate. 5,10-Methylenetetrahydrofolate + NADP+ <=> 5,10-Methenyltetrahydrofolate + NADPH (R01220, EC 1.5.1.5). Catalysed by methylenetetrahydrofolate dehydrogenase (NADP+) / methenyltetrahydrofolate cyclohydrolase: folD (GAU_1870).
Step 3: 5,10-Methenyltetrahydrofolate <=> 10-Formyltetrahydrofolate. 5,10-Methenyltetrahydrofolate + H2O <=> 10-Formyltetrahydrofolate + H+ (R01655, EC 3.5.4.9). Catalysed by methylenetetrahydrofolate dehydrogenase (NADP+) / methenyltetrahydrofolate cyclohydrolase: folD.
Step 4: 10-Formyltetrahydrofolate <=> Tetrahydrofolate. Tetrahydrofolate + Formate + ATP <=> ADP + Orthophosphate + 10-Formyltetrahydrofolate (R00943, EC 6.3.4.3). Catalysed by formate--tetrahydrofolate ligase: fhs (GAU_3742).

[Further reactions]
- 5-Methyltetrahydrofolate <=> Tetrahydrofolate. 5-Methyltetrahydrofolate + L-Homocysteine <=> Tetrahydrofolate + L-Methionine (R00946, EC 2.1.1.13). Catalysed by 5-methyltetrahydrofolate--homocysteine methyltransferase: metH (GAU_0559); methionine synthase / methylenetetrahydrofolate reductase (NADH): GAU_0558.
- Tetrahydrofolate <=> 5,10-Methylenetetrahydrofolate. [Protein]-S8-aminomethyldihydrolipoyllysine + Tetrahydrofolate <=> Dihydrolipoylprotein + 5,10-Methylenetetrahydrofolate + Ammonia (R04125, EC 2.1.2.10). Catalysed by glycine cleavage system T protein (aminomethyltransferase): gcvT (GAU_2499).
- 5,10-Methylenetetrahydrofolate <=> Tetrahydrofolate. 5,10-Methylenetetrahydrofolate + dUMP + NADPH + H+ <=> Tetrahydrofolate + dTMP + NADP+ (R06613, EC 2.1.1.148). Catalysed by thymidylate synthase (FAD): thyX (GAU_0458).
- 5,10-Methylenetetrahydrofolate => 5-Methyltetrahydrofolate. 5-Methyltetrahydrofolate + NAD+ <=> 5,10-Methylenetetrahydrofolate + NADH + H+ (R07168, EC 1.5.1.54). Catalysed by methionine synthase / methylenetetrahydrofolate reductase (NADH): GAU_0558.
- 5,10-Methenyltetrahydrofolate => Folinic acid. Folinic acid <=> 5,10-Methenyltetrahydrofolate + H2O (R02300, EC 2.1.2.10). Catalysed by glycine cleavage system T protein (aminomethyltransferase): gcvT.
- 5,10-Methenyltetrahydrofolate <=> 5-Formiminotetrahydrofolate. 5-Formiminotetrahydrofolate + H+ <=> 5,10-Methenyltetrahydrofolate + Ammonia (R02302, EC 4.3.1.4). Catalysed by glutamate formiminotransferase / formiminotetrahydrofolate cyclodeaminase: GAU_0899.
- 5-Formiminotetrahydrofolate <=> Tetrahydrofolate. 5-Formiminotetrahydrofolate + L-Glutamate <=> Tetrahydrofolate + N-Formimino-L-glutamate (R02287, EC 2.1.2.5). Catalysed by glutamate formiminotransferase / formiminotetrahydrofolate cyclodeaminase: GAU_0899.
- 5,10-Methenyltetrahydrofolate => Tetrahydrofolate. 5'-Phosphoribosylglycinamide + 5,10-Methenyltetrahydrofolate + H2O <=> 5'-Phosphoribosyl-N-formylglycinamide + Tetrahydrofolate (R04326, EC 2.1.2.2). Catalysed by phosphoribosylglycinamide formyltransferase 1: purN (GAU_1280).
- Folinic acid => Tetrahydrofolate. Folinic acid + L-Glutamate <=> Tetrahydrofolate + N-Formyl-L-glutamate (R03189, EC 2.1.2.5). Catalysed by glutamate formiminotransferase / formiminotetrahydrofolate cyclodeaminase: GAU_0899.
- 10-Formyltetrahydrofolate => Tetrahydrofolate. L-Methionyl-tRNA + 10-Formyltetrahydrofolate <=> Tetrahydrofolate + N-Formylmethionyl-tRNA (R03940, EC 2.1.2.9). Catalysed by methionyl-tRNA formyltransferase: fmt (GAU_0624).
- 10-Formyltetrahydrofolate <=> Tetrahydrofolate. 10-Formyltetrahydrofolate + 5'-Phosphoribosylglycinamide <=> Tetrahydrofolate + 5'-Phosphoribosyl-N-formylglycinamide (R04325, EC 2.1.2.2). Catalysed by phosphoribosylglycinamide formyltransferase 1: purN.
- 10-Formyltetrahydrofolate <=> Tetrahydrofolate. 10-Formyltetrahydrofolate + 1-(5'-Phosphoribosyl)-5-amino-4-imidazolecarboxamide <=> Tetrahydrofolate + 1-(5'-Phosphoribosyl)-5-formamido-4-imidazolecarboxamide (R04560, EC 2.1.2.3). Catalysed by phosphoribosylaminoimidazolecarboxamide formyltransferase / IMP cyclohydrolase: purH (GAU_1279).

The pathway described above: One carbon pool by folate - Gemmatimonas aurantiaca
KEGG pathway gau00670
Class: Metabolism > Metabolism of cofactors and vitamins

[Modules complete in this genome]
- Methionine degradation (M00035)
- C1-unit interconversion, prokaryotes (M00140)
- Cysteine biosynthesis, homocysteine + serine => cysteine (M00338)
- Glycine cleavage system (M00621)
